One subsystem of EMBL GEMs Pedobacter nyackensis DSM 19625, a genome-scale metabolic model of Pedobacter nyackensis DSM 19625: 129 reactions and 43 genes.
The model file names no subsystems; reactions are grouped by the subsystem or pathway that their identifiers have in BiGG, VMH, KEGG or MetaCyc, so a group may be only a fragment of its pathway.

1. 1,2 diacylglycerol transport via flipping (periplasm to cytoplasm, n-C12:0)
   1,2-Diacyl-sn-glycerol (didodecanoyl, n-C12:0) [periplasm] -> 1,2-Diacyl-sn-glycerol (didodecanoyl, n-C12:0) [cytosol]

2. 1,2 diacylglycerol transport via flipping (periplasm to cytoplasm, n-C16:1)
   1,2-Diacyl-sn-glycerol (dihexadec-9-enoyl, n-C16:1) [periplasm] -> 1,2-Diacyl-sn-glycerol (dihexadec-9-enoyl, n-C16:1) [cytosol]

3. 1,2 diacylglycerol transport via flipping (periplasm to cytoplasm, n-C18:0)
   1,2-Diacyl-sn-glycerol (dioctadecanoyl, n-C18:0) [periplasm] -> 1,2-Diacyl-sn-glycerol (dioctadecanoyl, n-C18:0) [cytosol]

4. 1,2 diacylglycerol transport via flipping (periplasm to cytoplasm, n-C18:1)
   1,2-Diacyl-sn-glycerol (dioctadec-11-enoyl, n-C18:1) [periplasm] -> 1,2-Diacyl-sn-glycerol (dioctadec-11-enoyl, n-C18:1) [cytosol]

5. 2-Acyl-sn-glycero-3-phosphoethanolamine (n-C12:0) transporter via facilitated diffusion (periplasm)
   2-Acyl-sn-glycero-3-phosphoethanolamine (n-C12:0) [periplasm] -> 2-Acyl-sn-glycero-3-phosphoethanolamine (n-C12:0) [cytosol]

6. 2-Acyl-sn-glycero-3-phosphoethanolamine (n-C14:0) transporter via facilitated diffusion (periplasm)
   2-Acyl-sn-glycero-3-phosphoethanolamine (n-C14:0) [periplasm] -> 2-Acyl-sn-glycero-3-phosphoethanolamine (n-C14:0) [cytosol]

7. 2-Acyl-sn-glycero-3-phosphoethanolamine (n-C14:1) transporter via facilitated diffusion (periplasm)
   2-Acyl-sn-glycero-3-phosphoethanolamine (n-C14:1) [periplasm] -> 2-Acyl-sn-glycero-3-phosphoethanolamine (n-C14:1) [cytosol]

8. 2-Acyl-sn-glycero-3-phosphoethanolamine (n-C16:0) transporter via facilitated diffusion (periplasm)
   2-Acyl-sn-glycero-3-phosphoethanolamine (n-C16:0) [periplasm] -> 2-Acyl-sn-glycero-3-phosphoethanolamine (n-C16:0) [cytosol]

9. 2-Acyl-sn-glycero-3-phosphoethanolamine (n-C16:1) transporter via facilitated diffusion (periplasm)
   2-Acyl-sn-glycero-3-phosphoethanolamine (n-C16:1) [periplasm] -> 2-Acyl-sn-glycero-3-phosphoethanolamine (n-C16:1) [cytosol]

10. 2-Acyl-sn-glycero-3-phosphoethanolamine (n-C18:0) transporter via facilitated diffusion (periplasm)
   2-Acyl-sn-glycero-3-phosphoethanolamine (n-C18:0) [periplasm] -> 2-Acyl-sn-glycero-3-phosphoethanolamine (n-C18:0) [cytosol]

11. 2-Acyl-sn-glycero-3-phosphoethanolamine (n-C18:1) transporter via facilitated diffusion (periplasm)
   2-Acyl-sn-glycero-3-phosphoethanolamine (n-C18:1) [periplasm] -> 2-Acyl-sn-glycero-3-phosphoethanolamine (n-C18:1) [cytosol]

12. 2-Acyl-sn-glycero-3-phosphoglycerol (n-C12:0) transporter via facilitated diffusion (periplasm)
   2-Acyl-sn-glycero-3-phosphoglycerol (n-C12:0) [periplasm] -> 2-Acyl-sn-glycero-3-phosphoglycerol (n-C12:0) [cytosol]

13. 2-Acyl-sn-glycero-3-phosphoglycerol (n-C14:0) transporter via facilitated diffusion (periplasm)
   2-Acyl-sn-glycero-3-phosphoglycerol (n-C14:0) [periplasm] -> 2-Acyl-sn-glycero-3-phosphoglycerol (n-C14:0) [cytosol]

14. 2-Acyl-sn-glycero-3-phosphoglycerol (n-C14:1) transporter via facilitated diffusion (periplasm)
   2-Acyl-sn-glycero-3-phosphoglycerol (n-C14:1) [periplasm] -> 2-Acyl-sn-glycero-3-phosphoglycerol (n-C14:1) [cytosol]

15. 2-Acyl-sn-glycero-3-phosphoglycerol (n-C16:0) transporter via facilitated diffusion (periplasm)
   2-Acyl-sn-glycero-3-phosphoglycerol (n-C16:0) [periplasm] -> 2-Acyl-sn-glycero-3-phosphoglycerol (n-C16:0) [cytosol]

16. 2-Acyl-sn-glycero-3-phosphoglycerol (n-C16:1) transporter via facilitated diffusion (periplasm)
   2-Acyl-sn-glycero-3-phosphoglycerol (n-C16:1) [periplasm] -> 2-Acyl-sn-glycero-3-phosphoglycerol (n-C16:1) [cytosol]

17. 2-Acyl-sn-glycero-3-phosphoglycerol (n-C18:0) transporter via facilitated diffusion (periplasm)
   2-Acyl-sn-glycero-3-phosphoglycerol (n-C18:0) [periplasm] -> 2-Acyl-sn-glycero-3-phosphoglycerol (n-C18:0) [cytosol]

18. 2-Acyl-sn-glycero-3-phosphoglycerol (n-C18:1) transporter via facilitated diffusion (periplasm)
   2-Acyl-sn-glycero-3-phosphoglycerol (n-C18:1) [periplasm] -> 2-Acyl-sn-glycero-3-phosphoglycerol (n-C18:1) [cytosol]

19. 4-hydroxybenzoaldehyde transport in via proton symport  (periplasm)
   H+ [periplasm] + 4-Hydroxybenzaldehyde [periplasm] -> H+ [cytosol] + 4-Hydroxybenzaldehyde [cytosol]

20. 4 hydroxyphenylacetate transport in via proton symport periplasm
   H+ [periplasm] + 4-Hydroxyphenylacetate [periplasm] -> H+ [cytosol] + 4-Hydroxyphenylacetate [cytosol]
   Genes: WP_084288873.1 or WP_084291149.1

21. Acetate reversible transport via proton symport (periplasm)
   Acetate [periplasm] + H+ [periplasm] <-> Acetate [cytosol] + H+ [cytosol]
   Genes: WP_084291737.1

22. Adenosine transport in via proton symport (periplasm)
   Adenosine [periplasm] + H+ [periplasm] <-> Adenosine [cytosol] + H+ [cytosol]
   Genes: WP_084289835.1

23. 2-oxoglutarate reversible transport via symport (periplasm)
   2-Oxoglutarate [periplasm] + H+ [periplasm] <-> 2-Oxoglutarate [cytosol] + H+ [cytosol]
   Genes: WP_084288687.1

24. D-alanyl-D-alanine (DalaDala) transport via ABC system (periplasm)
   ATP [cytosol] + H2O [cytosol] + D-Alanyl-D-alanine [periplasm] -> ADP [cytosol] + D-Alanyl-D-alanine [cytosol] + H+ [cytosol] + Phosphate [cytosol]

25. L-arabinose transport via proton antiport (periplasm)
   L-Arabinose [cytosol] + H+ [periplasm] -> H+ [cytosol] + L-Arabinose [periplasm]
   Genes: WP_084291455.1

26. Arsenite transporter via sodium antiport (periplasm)
   Arsenite [cytosol] + Sodium [periplasm] -> Sodium [cytosol] + Arsenite [periplasm]
   Genes: WP_084292049.1

27. Aspartate transport via proton symport (2 H) (periplasm)
   L-Aspartate [periplasm] + 2 H+ [periplasm] -> L-Aspartate [cytosol] + 2 H+ [cytosol]
   Genes: WP_084291737.1

28. L-asparate transport via proton symport (3 H) (periplasm)
   L-Aspartate [periplasm] + 3 H+ [periplasm] -> L-Aspartate [cytosol] + 3 H+ [cytosol]
   Genes: WP_084290107.1

29. L-aspartate transport in via proton symport (periplasm)
   L-Aspartate [periplasm] + H+ [periplasm] -> L-Aspartate [cytosol] + H+ [cytosol]
   Genes: WP_084291737.1

30. Butanol transport via proton symport (periplasm)
   H+ [periplasm] + Butanol [periplasm] <-> H+ [cytosol] + Butanol [cytosol]

31. Benzaldehyde transport in via proton symport (periplasm)
   H+ [periplasm] + Benzaldehyde [periplasm] -> H+ [cytosol] + Benzaldehyde [cytosol]

32. Benzoate transport in via proton symport (periplasm)
   H+ [periplasm] + Benzoate [periplasm] -> H+ [cytosol] + Benzoate [cytosol]
   Genes: WP_084291737.1

33. L-Cysteinylglycine (Cys-Gly) transport via ABC system (periplasm)
   ATP [cytosol] + H2O [cytosol] + Cys-Gly [periplasm] -> ADP [cytosol] + Cys-Gly [cytosol] + H+ [cytosol] + Phosphate [cytosol]

34. CO2 transporter via diffusion (periplasm)
   CO2 [periplasm] <-> CO2 [cytosol]
   Genes: none (spontaneous)

35. L-carnitine transport via ABC system (periplasm)
   ATP [cytosol] + H2O [cytosol] + L-Carnitine [periplasm] -> ADP [cytosol] + L-Carnitine [cytosol] + H+ [cytosol] + Phosphate [cytosol]

36. L-carnitine outward transport (H+ antiport)
   L-Carnitine [periplasm] + H+ [periplasm] <-> L-Carnitine [cytosol] + H+ [cytosol]
   Genes: WP_084288687.1

37. D-carnitine transport via ABC system (periplasm)
   ATP [cytosol] + H2O [cytosol] + D-Carnitine [periplasm] -> ADP [cytosol] + D-Carnitine [cytosol] + H+ [cytosol] + Phosphate [cytosol]

38. D-carnitine outward transport (H+ antiport)
   D-Carnitine [periplasm] + H+ [periplasm] <-> D-Carnitine [cytosol] + H+ [cytosol]
   Genes: WP_084288687.1

39. Cytidine transport in via proton symport (periplasm)
   Cytidine [periplasm] + H+ [periplasm] <-> Cytidine [cytosol] + H+ [cytosol]
   Genes: WP_084289835.1

40. Deoxyadenosine transport in via proton symport (periplasm)
   Deoxyadenosine [periplasm] + H+ [periplasm] -> Deoxyadenosine [cytosol] + H+ [cytosol]
   Genes: WP_084289835.1

41. D-alanine transport in via proton symport (periplasm)
   D-Alanine [periplasm] + H+ [periplasm] -> D-Alanine [cytosol] + H+ [cytosol]

42. D-arabinose transport via proton antiport (periplasm)
   H+ [periplasm] + D Arabinose [cytosol] -> H+ [cytosol] + D Arabinose [periplasm]
   Genes: WP_084289502.1 or WP_084291455.1

43. Deoxycytidine transport in via proton symport (periplasm)
   Deoxycytidine [periplasm] + H+ [periplasm] -> Deoxycytidine [cytosol] + H+ [cytosol]
   Genes: WP_084289835.1

44. Deoxyguanosine transport in via proton symport (periplasm)
   Deoxyguanosine [periplasm] + H+ [periplasm] -> Deoxyguanosine [cytosol] + H+ [cytosol]
   Genes: WP_084289835.1

45. Deoxyinosine transport in via proton symport (periplasm)
   Deoxyinosine [periplasm] + H+ [periplasm] -> Deoxyinosine [cytosol] + H+ [cytosol]
   Genes: WP_084289835.1

46. Deoxyuridine transport in via proton symport (periplasm)
   Deoxyuridine [periplasm] + H+ [periplasm] -> Deoxyuridine [cytosol] + H+ [cytosol]
   Genes: WP_084289835.1

47. Ethanol reversible transport via diffusion (periplasm)
   Ethanol [periplasm] <-> Ethanol [cytosol]
   Genes: none (spontaneous)

48. Iron (II) transport via ABC system (GTP) (periplasm)
   GTP [cytosol] + H2O [cytosol] + Fe2+ [periplasm] -> Fe2+ [cytosol] + GDP [cytosol] + H+ [cytosol] + Phosphate [cytosol]
   Genes: WP_084288950.1

49. Iron (III) transport via ABC system (GTP) (periplasm)
   GTP [cytosol] + H2O [cytosol] + Fe3+ [periplasm] -> Fe3+ [cytosol] + GDP [cytosol] + H+ [cytosol] + Phosphate [cytosol]
   Genes: WP_084288950.1

50. Enterochelin transport (secretion)
   Enterochelin [cytosol] + H+ [periplasm] -> H+ [cytosol] + Enterochelin [periplasm]

51. L-fucose transport via proton symport (periplasm)
   L-Fucose [periplasm] + H+ [periplasm] <-> L-Fucose [cytosol] + H+ [cytosol]
   Genes: WP_084290842.1

52. Fumarate transport via proton symport (2 H) (periplasm)
   Fumarate [periplasm] + 2 H+ [periplasm] -> Fumarate [cytosol] + 2 H+ [cytosol]
   Genes: WP_084291737.1

53. Succinate:fumarate antiporter (periplasm)
   Succinate [cytosol] + Fumarate [periplasm] <-> Fumarate [cytosol] + Succinate [periplasm]
   Genes: WP_084290107.1

54. Succinate transport via proton symport (2 H) (periplasm)
   2 H+ [periplasm] + Succinate [periplasm] -> 2 H+ [cytosol] + Succinate [cytosol]
   Genes: WP_084291737.1

55. Succintate transport via proton symport (3 H) (periplasm)
   3 H+ [periplasm] + Succinate [periplasm] -> 3 H+ [cytosol] + Succinate [cytosol]
   Genes: WP_084290107.1

56. Fumarate transport via proton symport (3 H) (periplasm)
   Fumarate [periplasm] + 3 H+ [periplasm] -> Fumarate [cytosol] + 3 H+ [cytosol]
   Genes: WP_084290107.1

57. D-galactose transport via ABC system (periplasm), EC 3.6.3.17
   ATP [cytosol] + H2O [cytosol] + D-Galactose [periplasm] -> ADP [cytosol] + D-Galactose [cytosol] + H+ [cytosol] + Phosphate [cytosol]

58. L-galactonate transport via proton symport (periplasm)
   L-Galactonate [periplasm] + H+ [periplasm] -> L-Galactonate [cytosol] + H+ [cytosol]
   Genes: WP_084288873.1

59. D-galactose transport in via proton symport (periplasm)
   D-Galactose [periplasm] + H+ [periplasm] -> D-Galactose [cytosol] + H+ [cytosol]

60. D-galacturonate transport via proton symport, reversible (periplasm)
   D-Galacturonate [periplasm] + H+ [periplasm] <-> D-Galacturonate [cytosol] + H+ [cytosol]
   Genes: WP_084286965.1 or WP_084289636.1

61. D-glucose transport in via proton symport (periplasm)
   D-Glucose [periplasm] + H+ [periplasm] -> D-Glucose [cytosol] + H+ [cytosol]
   Genes: WP_084291894.1

62. D-glucuronate transport via proton symport, reversible (periplasm)
   D-Glucuronate [periplasm] + H+ [periplasm] <-> D-Glucuronate [cytosol] + H+ [cytosol]
   Genes: WP_084286965.1 or WP_084289636.1

63. L-glutamate transport via proton symport, reversible (periplasm)
   L-Glutamate [periplasm] + H+ [periplasm] <-> L-Glutamate [cytosol] + H+ [cytosol]
   Genes: WP_084291737.1

64. Glycerol-3-phosphate : phosphate antiporter (periplasm)
   Phosphate [cytosol] + Glycerol 3-phosphate [periplasm] -> Glycerol 3-phosphate [cytosol] + Phosphate [periplasm]
   Genes: WP_084287631.1

65. Glycerol transport via channel (periplasm)
   Glycerol [cytosol] <-> Glycerol [periplasm]
   Genes: none (spontaneous)

66. Guanosine transport in via proton symport (periplasm)
   Guanosine [periplasm] + H+ [periplasm] -> Guanosine [cytosol] + H+ [cytosol]
   Genes: WP_084289835.1

67. Reduced glutathione via ABC system (periplasm)
   ATP [cytosol] + H2O [cytosol] + Reduced glutathione [periplasm] -> ADP [cytosol] + Reduced glutathione [cytosol] + H+ [cytosol] + Phosphate [cytosol]
   Genes: WP_084287980.1 and WP_084289046.1 and WP_084289417.1 and WP_084291645.1

68. H2O transport via diffusion (periplasm)
   H2O [periplasm] <-> H2O [cytosol]
   Genes: WP_084291599.1 (can also be spontaneous)

69. L-histidine reversible transport via proton symport (periplasm)
   H+ [periplasm] + L-Histidine [periplasm] <-> H+ [cytosol] + L-Histidine [cytosol]
   Genes: WP_084288098.1

70. Na+/myo-inositol symporter (periplasm)
   Myo-Inositol [periplasm] + Sodium [periplasm] -> Myo-Inositol [cytosol] + Sodium [cytosol]
   Genes: WP_084291854.1

71. Inosine transport in via proton symport (periplasm)
   H+ [periplasm] + Inosine [periplasm] <-> H+ [cytosol] + Inosine [cytosol]
   Genes: WP_084289835.1

72. KDO(2)-lipid IV A transport via ABC system (periplasm)
   ATP [cytosol] + H2O [cytosol] + KDO(2)-lipid IV(A) [cytosol] -> ADP [cytosol] + H+ [cytosol] + Phosphate [cytosol] + KDO(2)-lipid IV(A) [periplasm]
   Genes: WP_084287062.1 or WP_084288456.1

73. L-alanyl-D-glutamate transport in via proton symport (periplasm)
   L-alanine-D-glutamate [periplasm] + H+ [periplasm] -> L-alanine-D-glutamate [cytosol] + H+ [cytosol]
   Genes: WP_084289241.1 or WP_084289242.1

74. L-alanyl-L-glutamate transport in via proton symport (periplasm)
   L-alanine-L-glutamate [periplasm] + H+ [periplasm] -> L-alanine-L-glutamate [cytosol] + H+ [cytosol]
   Genes: WP_084289241.1 or WP_084289242.1

75. Lactose transport via proton aniport (periplasm)
   Lactose [cytosol] + H+ [periplasm] -> H+ [cytosol] + Lactose [periplasm]
   Genes: WP_084291455.1

76. L-lysine transport out via proton antiport (cytoplasm to periplasm)
   L-Lysine [cytosol] + H+ [periplasm] -> H+ [cytosol] + L-Lysine [periplasm]
   Genes: WP_084287450.1

77. L-Lyxose transport via proton symport (periplasm)
   H+ [periplasm] + L-Lyxose [periplasm] -> H+ [cytosol] + L-Lyxose [cytosol]
   Genes: WP_084288883.1

78. Methanol reversible transport via diffusion (periplasm)
   Methanol [periplasm] <-> Methanol [cytosol]
   Genes: none (spontaneous)

79. Ammonium transport out via K+ antiport (periplasm)
   Potassium [cytosol] + Ammonium [periplasm] -> Ammonium [cytosol] + Potassium [periplasm]
   Genes: WP_084290997.1

80. Oxalate:Formate antiporter (periplasm)
   Formate [cytosol] + Oxalate [periplasm] <-> Oxalate [cytosol] + Formate [periplasm]

81. Phosphatidate transport via ABC system (n-C12:0, periplasm)
   ATP [cytosol] + H2O [cytosol] + 1,2-didodecanoyl-sn-glycerol 3-phosphate [cytosol] -> ADP [cytosol] + H+ [cytosol] + Phosphate [cytosol] + 1,2-didodecanoyl-sn-glycerol 3-phosphate [periplasm]
   Genes: WP_084287062.1 or WP_084288456.1

82. Phosphatidate transport via ABC system (n-C14:0, periplasm)
   ATP [cytosol] + H2O [cytosol] + 1,2-ditetradecanoyl-sn-glycerol 3-phosphate [cytosol] -> ADP [cytosol] + H+ [cytosol] + Phosphate [cytosol] + 1,2-ditetradecanoyl-sn-glycerol 3-phosphate [periplasm]
   Genes: WP_084287062.1 or WP_084288456.1

83. Phosphatidate transport via ABC system (n-C16:0, periplasm)
   ATP [cytosol] + H2O [cytosol] + 1,2-dihexadecanoyl-sn-glycerol 3-phosphate [cytosol] -> ADP [cytosol] + H+ [cytosol] + Phosphate [cytosol] + 1,2-dihexadecanoyl-sn-glycerol 3-phosphate [periplasm]
   Genes: WP_084287062.1 or WP_084288456.1

84. Phosphatidate transport via ABC system (n-C16:1, periplasm)
   ATP [cytosol] + H2O [cytosol] + 1,2-dihexadec-9-enoyl-sn-glycerol 3-phosphate [cytosol] -> ADP [cytosol] + H+ [cytosol] + Phosphate [cytosol] + 1,2-dihexadec-9-enoyl-sn-glycerol 3-phosphate [periplasm]
   Genes: WP_084287062.1 or WP_084288456.1

85. Phosphatidate transport via ABC system (n-C18:0, periplasm)
   ATP [cytosol] + H2O [cytosol] + 1,2-dioctadecanoyl-sn-glycerol 3-phosphate [cytosol] -> ADP [cytosol] + H+ [cytosol] + Phosphate [cytosol] + 1,2-dioctadecanoyl-sn-glycerol 3-phosphate [periplasm]
   Genes: WP_084287062.1 or WP_084288456.1

86. Phosphatidate transport via ABC system (n-C18:1, periplasm)
   ATP [cytosol] + H2O [cytosol] + 1,2-dioctadec-11-enoyl-sn-glycerol 3-phosphate [cytosol] -> ADP [cytosol] + H+ [cytosol] + Phosphate [cytosol] + 1,2-dioctadec-11-enoyl-sn-glycerol 3-phosphate [periplasm]
   Genes: WP_084287062.1 or WP_084288456.1

87. Phenylacetic acid transport via sodium symport MSF
   Sodium [periplasm] + Phenylacetic acid [periplasm] <-> Sodium [cytosol] + Phenylacetic acid [cytosol]

88. Phosphatidylethanolamine transport via ABC system (n-C12:0, periplasm)
   ATP [cytosol] + H2O [cytosol] + Phosphatidylethanolamine (didodecanoyl, n-C12:0) [cytosol] -> ADP [cytosol] + H+ [cytosol] + Phosphate [cytosol] + Phosphatidylethanolamine (didodecanoyl, n-C12:0) [periplasm]
   Genes: WP_084287062.1 or WP_084287479.1 or WP_084288456.1

89. Phosphatidylethanolamine transport via ABC system (n-C14:0, periplasm)
   ATP [cytosol] + H2O [cytosol] + Phosphatidylethanolamine (ditetradecanoyl, n-C14:0) [cytosol] -> ADP [cytosol] + H+ [cytosol] + Phosphate [cytosol] + Phosphatidylethanolamine (ditetradecanoyl, n-C14:0) [periplasm]
   Genes: WP_084287062.1 or WP_084288456.1

90. Phosphatidylethanolamine transport via ABC system (n-C14:1, periplasm)
   ATP [cytosol] + H2O [cytosol] + Phosphatidylethanolamine (ditetradec-7-enoyl, n-C14:1) [cytosol] -> ADP [cytosol] + H+ [cytosol] + Phosphate [cytosol] + Phosphatidylethanolamine (ditetradec-7-enoyl, n-C14:1) [periplasm]
   Genes: WP_084287062.1 or WP_084288456.1

91. Phosphatidylethanolamine transport via ABC system (n-C16:0, periplasm)
   ATP [cytosol] + H2O [cytosol] + Phosphatidylethanolamine (dihexadecanoyl, n-C16:0) [cytosol] -> ADP [cytosol] + H+ [cytosol] + Phosphate [cytosol] + Phosphatidylethanolamine (dihexadecanoyl, n-C16:0) [periplasm]
   Genes: WP_084287062.1 or WP_084287479.1 or WP_084288456.1

92. Phosphatidylethanolamine transport via ABC system (n-C16:1, periplasm)
   ATP [cytosol] + H2O [cytosol] + Phosphatidylethanolamine (dihexadec-9enoyl, n-C16:1) [cytosol] -> ADP [cytosol] + H+ [cytosol] + Phosphate [cytosol] + Phosphatidylethanolamine (dihexadec-9enoyl, n-C16:1) [periplasm]
   Genes: WP_084287062.1 or WP_084287479.1 or WP_084288456.1

93. Phosphatidylethanolamine transport via ABC system (n-C18:0, periplasm)
   ATP [cytosol] + H2O [cytosol] + Phosphatidylethanolamine (dioctadecanoyl, n-C18:0) [cytosol] -> ADP [cytosol] + H+ [cytosol] + Phosphate [cytosol] + Phosphatidylethanolamine (dioctadecanoyl, n-C18:0) [periplasm]
   Genes: WP_084287062.1 or WP_084287479.1 or WP_084288456.1

94. Phosphatidylethanolamine transport via ABC system (n-C18:1, periplasm)
   ATP [cytosol] + H2O [cytosol] + Phosphatidylethanolamine (dioctadec-11-enoyl, n-C18:1) [cytosol] -> ADP [cytosol] + H+ [cytosol] + Phosphate [cytosol] + Phosphatidylethanolamine (dioctadec-11-enoyl, n-C18:1) [periplasm]
   Genes: WP_084287062.1 or WP_084287479.1 or WP_084288456.1

95. Phosphatidylglycerol transport via ABC system (n-C12:0, periplasm)
   ATP [cytosol] + H2O [cytosol] + Phosphatidylglycerol (didodecanoyl, n-C12:0) [cytosol] -> ADP [cytosol] + H+ [cytosol] + Phosphate [cytosol] + Phosphatidylglycerol (didodecanoyl, n-C12:0) [periplasm]
   Genes: WP_084287062.1 or WP_084288456.1

96. Phosphatidylglycerol transport via ABC system (n-C14:0, periplasm)
   ATP [cytosol] + H2O [cytosol] + Phosphatidylglycerol (ditetradecanoyl, n-C14:0) [cytosol] -> ADP [cytosol] + H+ [cytosol] + Phosphate [cytosol] + Phosphatidylglycerol (ditetradecanoyl, n-C14:0) [periplasm]
   Genes: WP_084287062.1 or WP_084288456.1

97. Phosphatidylglycerol transport via ABC system (n-C14:1, periplasm)
   ATP [cytosol] + H2O [cytosol] + Phosphatidylglycerol (ditetradec-7-enoyl, n-C14:1) [cytosol] -> ADP [cytosol] + H+ [cytosol] + Phosphate [cytosol] + Phosphatidylglycerol (ditetradec-7-enoyl, n-C14:1) [periplasm]
   Genes: WP_084287062.1 or WP_084288456.1

98. Phosphatidylglycerol transport via ABC system (n-C16:0, periplasm)
   ATP [cytosol] + H2O [cytosol] + Phosphatidylglycerol (dihexadecanoyl, n-C16:0) [cytosol] -> ADP [cytosol] + H+ [cytosol] + Phosphate [cytosol] + Phosphatidylglycerol (dihexadecanoyl, n-C16:0) [periplasm]
   Genes: WP_084287062.1 or WP_084288456.1

99. Phosphatidylglycerol transport via ABC system (n-C16:1, periplasm)
   ATP [cytosol] + H2O [cytosol] + Phosphatidylglycerol (dihexadec-9-enoyl, n-C16:1) [cytosol] -> ADP [cytosol] + H+ [cytosol] + Phosphate [cytosol] + Phosphatidylglycerol (dihexadec-9-enoyl, n-C16:1) [periplasm]
   Genes: WP_084287062.1 or WP_084288456.1

100. Phosphatidylglycerol transport via ABC system (n-C18:0, periplasm)
   ATP [cytosol] + H2O [cytosol] + Phosphatidylglycerol (dioctadecanoyl, n-C18:0) [cytosol] -> ADP [cytosol] + H+ [cytosol] + Phosphate [cytosol] + Phosphatidylglycerol (dioctadecanoyl, n-C18:0) [periplasm]
   Genes: WP_084287062.1 or WP_084288456.1

101. Phosphatidylglycerol transport via ABC system (n-C18:1, periplasm)
   ATP [cytosol] + H2O [cytosol] + Phosphatidylglycerol (dioctadec-11-enoyl, n-C18:1) [cytosol] -> ADP [cytosol] + H+ [cytosol] + Phosphate [cytosol] + Phosphatidylglycerol (dioctadec-11-enoyl, n-C18:1) [periplasm]
   Genes: WP_084287062.1 or WP_084288456.1

102. Phosphatidylglycerophosphate transport via ABC system (n-C18:1, periplasm)
   ATP [cytosol] + H2O [cytosol] + Phosphatidylglycerophosphate (dioctadec-11-enoyl, n-C18:1) [cytosol] -> ADP [cytosol] + H+ [cytosol] + Phosphate [cytosol] + Phosphatidylglycerophosphate (dioctadec-11-enoyl, n-C18:1) [periplasm]
   Genes: WP_084287062.1 or WP_084287479.1 or WP_084288456.1

103. Protoheme transport via ABC system (periplasm), EC 3.6.3.41
   ATP [cytosol] + H2O [cytosol] + Protoheme [cytosol] -> ADP [cytosol] + H+ [cytosol] + Phosphate [cytosol] + Protoheme [periplasm]
   Genes: WP_084287066.1 and WP_084287083.1 and WP_084287433.1

104. L-phenylalanine reversible transport via proton symport (periplasm)
   H+ [periplasm] + L-Phenylalanine [periplasm] <-> H+ [cytosol] + L-Phenylalanine [cytosol]
   Genes: WP_084288098.1

105. Inorganic diphosphatase (one proton translocation) (periplasm), EC 3.6.1.1
   H2O [cytosol] + Diphosphate [cytosol] -> 2 Phosphate [cytosol] + H+ [periplasm]
   Genes: WP_084290975.1

106. Na+/Propionate symporter (periplasm)
   Sodium [periplasm] + Propionate (n-C3:0) [periplasm] -> Sodium [cytosol] + Propionate (n-C3:0) [cytosol]

107. L-proline reversible transport via proton symport (periplasm)
   H+ [periplasm] + L-Proline [periplasm] <-> H+ [cytosol] + L-Proline [cytosol]
   Genes: WP_084288687.1

108. L-rhamnose transport via proton symport (periplasm)
   H+ [periplasm] + L-Rhamnose [periplasm] -> H+ [cytosol] + L-Rhamnose [cytosol]
   Genes: WP_084288883.1

109. Shikimate transport in via proton symport (periplasm)
   H+ [periplasm] + Shikimate [periplasm] -> H+ [cytosol] + Shikimate [cytosol]
   Genes: WP_084288687.1

110. Spermidine transport out via proton antiport (periplasm)
   Spermidine [cytosol] + H+ [periplasm] -> H+ [cytosol] + Spermidine [periplasm]
   Genes: WP_084290478.1

111. D Tartrate facilitated transport periplasm
   D-tartrate [periplasm] <-> D-tartrate [cytosol]

112. D-tartrate transport via proton symport (3 H) (periplasm)
   3 H+ [periplasm] + D-tartrate [periplasm] -> 3 H+ [cytosol] + D-tartrate [cytosol]
   Genes: WP_084290107.1

113. Thymidine transport in via proton symport (periplasm)
   H+ [periplasm] + Thymidine [periplasm] <-> H+ [cytosol] + Thymidine [cytosol]
   Genes: WP_084289835.1

114. L-tryptophan reversible transport via proton symport (periplasm)
   H+ [periplasm] + L-Tryptophan [periplasm] <-> H+ [cytosol] + L-Tryptophan [cytosol]
   Genes: WP_084288098.1

115. L-tyrosine reversible transport via proton symport (periplasm)
   H+ [periplasm] + L-Tyrosine [periplasm] <-> H+ [cytosol] + L-Tyrosine [cytosol]
   Genes: WP_084288098.1

116. UHBZ1t LPAREN pp RPAREN
   H+ [periplasm] + 4-Hydroxybenzoate [periplasm] <-> 4-Hydroxybenzoate [cytosol] + H+ [cytosol]

117. Urea transport via facilitate diffusion (periplasm)
   Urea [periplasm] <-> Urea [cytosol]
   Genes: WP_084291286.1

118. Uridine transport in via proton symport (periplasm)
   H+ [periplasm] + Uridine [periplasm] <-> H+ [cytosol] + Uridine [cytosol]
   Genes: WP_084289835.1

119. Xanthosine transport via proton symport (periplasm)
   H+ [periplasm] + Xanthosine [periplasm] <-> H+ [cytosol] + Xanthosine [cytosol]
   Genes: WP_084289835.1

120. D-xylose transport in via proton symport (periplasm)
   H+ [periplasm] + D-Xylose [periplasm] -> H+ [cytosol] + D-Xylose [cytosol]
   Genes: WP_084290355.1 or WP_084291093.1

121. Arsenate reversible transport via symport (periplasm)
   H+ [periplasm] + Arsenate [periplasm] <-> Arsenate [cytosol] + H+ [cytosol]
   Genes: WP_084288389.1

122. Arsenate transporter via sodium antiport (periplasm)
   Arsenate [cytosol] + Sodium [periplasm] -> Sodium [cytosol] + Arsenate [periplasm]
   Genes: WP_084292049.1

123. Indole transport via proton symport, irreversible (periplasm)
   H+ [cytosol] + Indole [cytosol] -> H+ [periplasm] + Indole [periplasm]
   Genes: WP_084286636.1 or (WP_084287942.1 and WP_084292547.1) or (WP_084287942.1 and WP_084288997.1 and WP_084292547.1)

124. Indole transport via proton symport, reversible (periplasm)
   H+ [periplasm] + Indole [periplasm] <-> H+ [cytosol] + Indole [cytosol]

125. Malate transport via proton symport (2 H) (periplasm)
   2 H+ [periplasm] + L-Malate [periplasm] -> 2 H+ [cytosol] + L-Malate [cytosol]
   Genes: WP_084291737.1

126. L-malate transport out via proton antiport (periplasm)
   L-Malate [cytosol] + H+ [periplasm] -> H+ [cytosol] + L-Malate [periplasm]

127. Malate transport via proton symport (3 H) (periplasm)
   3 H+ [periplasm] + L-Malate [periplasm] -> 3 H+ [cytosol] + L-Malate [cytosol]
   Genes: WP_084290107.1

128. Melibiose transport in via symport (periplasm)
   H+ [periplasm] + Melibiose [periplasm] -> H+ [cytosol] + Melibiose [cytosol]

129. Melibiose transport in via antiport (periplasm)
   Melibiose [cytosol] + H+ [periplasm] -> H+ [cytosol] + Melibiose [periplasm]
   Genes: WP_084291455.1

Subsystem: Transport, Inner Membrane